# Glyoxylate and dicarboxylate metabolism - Cupriavidus metallidurans
KEGG pathway rme00630
Organism: Cupriavidus metallidurans (Prokaryotes > Bacteria > Betaproteobacteria > Cupriavidus)
Derived from the reference map by orthology, which does not show that the pathway is active here.
Class: Metabolism > Carbohydrate metabolism

Glyoxylate cycle (module M00012, complete in this genome):
1) Acetyl-CoA + Oxaloacetate <=> Citrate. Citrate + CoA <=> Acetyl-CoA + H2O + Oxaloacetate (R00351, EC 2.3.3.1, 2.3.3.5). Catalysed by citrate synthase: gltA (Rmet_2481), citA (Rmet_4268), Rmet_4946, Rmet_5380; 2-methylcitrate synthase: prpC (Rmet_1586).
2) Citrate <=> cis-Aconitate. Citrate <=> cis-Aconitate + H2O (R01325, EC 4.2.1.3). Catalysed by aconitate hydratase 2 / 2-methylisocitrate dehydratase: acnB (Rmet_5296); aconitate hydratase A / 2-methylisocitrate dehydratase: acnA2 (Rmet_2492), acnA3 (Rmet_4240).
3) cis-Aconitate <=> Isocitrate. Isocitrate <=> cis-Aconitate + H2O (R01900, EC 4.2.1.3). Catalysed by aconitate hydratase 2 / 2-methylisocitrate dehydratase: acnB; aconitate hydratase A / 2-methylisocitrate dehydratase: acnA2, acnA3.
4) Isocitrate => Glyoxylate. Isocitrate <=> Succinate + Glyoxylate (R00479, EC 4.1.3.1). Catalysed by isocitrate/methylisocitrate lyase: aceA (Rmet_1385), aceA (Rmet_4737).
5) Acetyl-CoA + Glyoxylate <=> (S)-Malate. (S)-Malate + CoA <=> Acetyl-CoA + H2O + Glyoxylate (R00472, EC 2.3.3.9). Catalysed by malate synthase: aceB (Rmet_1390).
6) (S)-Malate <=> Oxaloacetate. (S)-Malate + NAD+ <=> Oxaloacetate + NADH + H+ (R00342, EC 1.1.1.37). Catalysed by malate dehydrogenase: mdh (Rmet_2489).

Photorespiration (module M00532, partly present):
1) D-Ribulose 1,5-bisphosphate => 2-Phosphoglycolate + 3-Phospho-D-glycerate. D-Ribulose 1,5-bisphosphate + Oxygen <=> 3-Phospho-D-glycerate + 2-Phosphoglycolate (R03140, EC 4.1.1.39). Catalysed by ribulose-bisphosphate carboxylase large chain: cbbL (Rmet_1501); ribulose-bisphosphate carboxylase small chain: cbbS (Rmet_1500).
2) 2-Phosphoglycolate => Glycolate. 2-Phosphoglycolate + H2O <=> Glycolate + Orthophosphate (R01334, EC 3.1.3.18). Catalysed by phosphoglycolate phosphatase: cbbZ1 (Rmet_1514), gph (Rmet_2438), cbbZ2 (Rmet_3177).
3) Glycolate + Oxygen <=> Glyoxylate + Hydrogen peroxide (R00475, EC 1.1.3.15). Catalysed by glycolate dehydrogenase FAD-linked subunit: glcD (Rmet_2926); glycolate dehydrogenase FAD-binding subunit: glcE (Rmet_2928); glycolate dehydrogenase iron-sulfur subunit: glcF (Rmet_2929).
4) Hydrogen peroxide => Oxygen. 2 Hydrogen peroxide <=> Oxygen + 2 H2O (R00009, EC 1.11.1.6). Catalysed by catalase: katA (Rmet_5599).
5) From the product of step 3: Glyoxylate + L-Glutamate => 2-Oxoglutarate + Glycine. Glycine + 2-Oxoglutarate <=> Glyoxylate + L-Glutamate (R00372, EC 2.6.1.44, 2.6.1.-). Catalysed by alanine-glyoxylate transaminase / serine-glyoxylate transaminase / serine-pyruvate transaminase: sgaA (Rmet_5630); 2-aminoadipate transaminase: Rmet_2513, Rmet_5576.
  Alternative to step 5: Glyoxylate => Glycine. L-Alanine + Glyoxylate <=> Pyruvate + Glycine (R00369, EC 2.6.1.44, 2.6.1.-). Catalysed by alanine-glyoxylate transaminase / serine-glyoxylate transaminase / serine-pyruvate transaminase: sgaA; 2-aminoadipate transaminase: Rmet_2513, Rmet_5576.
6) Glycine => L-Serine. 5,10-Methylenetetrahydrofolate + Glycine + H2O <=> Tetrahydrofolate + L-Serine (R00945, EC 2.1.2.1). Catalysed by glycine hydroxymethyltransferase: glyA (Rmet_2680).
7) L-Serine + Glyoxylate <=> Hydroxypyruvate + Glycine (R00588, EC 2.6.1.45). Catalysed by alanine-glyoxylate transaminase / serine-glyoxylate transaminase / serine-pyruvate transaminase: sgaA.
8) Hydroxypyruvate => D-Glycerate. D-Glycerate + NAD+ <=> Hydroxypyruvate + NADH + H+ (R01388, EC 1.1.1.81). Catalysed by glyoxylate/hydroxypyruvate/2-ketogluconate reductase: tiaE (Rmet_2446); glyoxylate/hydroxypyruvate reductase: ycdW (Rmet_0118). Alternatively: D-Glycerate + NADP+ <=> Hydroxypyruvate + NADPH + H+ (R01392, EC 1.1.1.79, 1.1.1.81). Catalysed by glyoxylate/hydroxypyruvate/2-ketogluconate reductase: tiaE; glyoxylate/hydroxypyruvate reductase: ycdW.
9) D-Glycerate => 3-Phospho-D-glycerate. Reaction R01514. No gene is listed for this step.
10) From the product of step 7: Glycine => Ammonia. Glycine + Tetrahydrofolate + NAD+ <=> 5,10-Methylenetetrahydrofolate + Ammonia + CO2 + NADH + H+ (R01221, EC 1.4.1.27). Catalysed by glycine cleavage system P protein (glycine dehydrogenase): gcvP (Rmet_3482); dihydrolipoyl dehydrogenase: lpdA (Rmet_1199), odhL (Rmet_2048), Rmet_2398, lpdA2 (Rmet_4216), lpdA (Rmet_4888); glycine cleavage system T protein (aminomethyltransferase): gcvT (Rmet_3480); glycine cleavage system H protein: gcvH (Rmet_3481).

Further reactions:
  Acetyl-CoA => Acetoacetyl-CoA. 2 Acetyl-CoA <=> CoA + Acetoacetyl-CoA (R00238, EC 2.3.1.9). Catalysed by acetyl-CoA C-acetyltransferase: atoB (Rmet_0106), phaA (Rmet_1357), bktB (Rmet_1362), Rmet_3805, Rmet_4413, Rmet_5499, Rmet_5510, Rmet_5540.
  Acetoacetyl-CoA => (R)-3-Hydroxybutanoyl-CoA. (R)-3-Hydroxybutanoyl-CoA + NADP+ <=> Acetoacetyl-CoA + NADPH + H+ (R01977, EC 1.1.1.36). Catalysed by acetoacetyl-CoA reductase: phaB2 (Rmet_1333), phaB (Rmet_1358), phaB3 (Rmet_5123).
  (R)-3-Hydroxybutanoyl-CoA => Crotonoyl-CoA. (R)-3-Hydroxybutanoyl-CoA <=> Crotonoyl-CoA + H2O (R03027, EC 4.2.1.55). Catalysed by 3-hydroxybutyryl-CoA dehydratase: Rmet_1672.
  2-Methylfumaryl-CoA => L-erythro-3-Methylmalyl-CoA. L-erythro-3-Methylmalyl-CoA <=> 2-Methylfumaryl-CoA + H2O (R05076, EC 4.2.1.148). Catalysed by 2-methylfumaryl-CoA hydratase: Rmet_4428.
  Glyoxylate => 2-Hydroxy-3-oxopropanoate. 2 Glyoxylate <=> 2-Hydroxy-3-oxopropanoate + CO2 (R00013, EC 4.1.1.47). Catalysed by tartronate-semialdehyde synthase: gcl (Rmet_3448).
  Formate <=> CO2. Formate + NAD+ <=> H+ + CO2 + NADH (R00519, EC 1.17.1.9). Catalysed by formate dehydrogenase major subunit: fdsA (Rmet_0555), fdhA (Rmet_2761); formate dehydrogenase iron-sulfur subunit: fdsB (Rmet_0554), fdhB (Rmet_2760); formate dehydrogenase subunit delta: fdsD (Rmet_0557); formate dehydrogenase subunit gamma: fdsG (Rmet_0553), fdhC (Rmet_2758).
  Formyl-CoA => Oxalyl-CoA + Formate. Formyl-CoA + Oxalate <=> Formate + Oxalyl-CoA (R07290, EC 2.8.3.16). Catalysed by formyl-CoA transferase: frc (Rmet_4361).
  Glycolate <=> Glyoxylate. Glycolate + NADP+ <=> Glyoxylate + NADPH + H+ (R00465, EC 1.1.1.79). Catalysed by glyoxylate/hydroxypyruvate/2-ketogluconate reductase: tiaE; glyoxylate/hydroxypyruvate reductase: ycdW.
  Glycolate => Glyoxylate. Glycolate + Acceptor <=> Glyoxylate + Reduced acceptor (R00476, EC 1.1.99.14). Catalysed by glycolate dehydrogenase FAD-linked subunit: glcD; glycolate dehydrogenase FAD-binding subunit: glcE; glycolate dehydrogenase iron-sulfur subunit: glcF.
  Hydroxypyruvate <=> 2-Hydroxy-3-oxopropanoate (R01394, EC 5.3.1.22). Catalysed by hydroxypyruvate isomerase: hyi (Rmet_3449).
  D-Glycerate <=> 2-Hydroxy-3-oxopropanoate. D-Glycerate + NAD+ <=> 2-Hydroxy-3-oxopropanoate + NADH + H+ (R01745, EC 1.1.1.60). Catalysed by 2-hydroxy-3-oxopropionate reductase: garR (Rmet_1632), garR (Rmet_2821), glxR (Rmet_3450).
  D-Glycerate <=> 2-Hydroxy-3-oxopropanoate. D-Glycerate + NADP+ <=> 2-Hydroxy-3-oxopropanoate + NADPH + H+ (R01747, EC 1.1.1.60). Catalysed by 2-hydroxy-3-oxopropionate reductase: garR, glxR.
  D-Glycerate => 2-Phospho-D-glycerate. D-Glycerate + ATP <=> 2-Phospho-D-glycerate + ADP (R08572, EC 2.7.1.165). Catalysed by glycerate 2-kinase: ttuD (Rmet_0405), ttuD2 (Rmet_3451).
  Acetate => Acetyl-CoA. ATP + Acetate + CoA <=> AMP + Diphosphate + Acetyl-CoA (R00235, EC 6.2.1.1). Catalysed by acetyl-CoA synthetase: Rmet_1061, acs (Rmet_2270), Rmet_5743.
  4-Hydroxy-2-oxoglutarate <=> Pyruvate + Glyoxylate (R00470, EC 4.1.3.42). Catalysed by 2-dehydro-3-deoxyphosphogluconate aldolase / (4S)-4-hydroxy-2-oxoglutarate aldolase: eda (Rmet_4768).
  N-Formylderivatives => Formate. N-Formyl-L-glutamate + H2O <=> Formate + L-Glutamate (R00525, EC 3.5.1.68). Catalysed by N-formylglutamate deformylase: hutG1 (Rmet_2850).
  N-Formylderivatives => Formate. 10-Formyltetrahydrofolate + H2O <=> Formate + Tetrahydrofolate (R00944, EC 3.5.1.10). Catalysed by formyltetrahydrofolate deformylase: purU (Rmet_2236).
  N-Formylderivatives => Formate. L-Formylkynurenine + H2O <=> Formate + L-Kynurenine (R01959, EC 3.5.1.9). Catalysed by arylformamidase: Rmet_6545.
  meso-Tartaric acid <=> 2-Hydroxy-3-oxosuccinate. meso-Tartaric acid + NAD+ <=> 2-Hydroxy-3-oxosuccinate + NADH + H+ (R02545, EC 1.1.1.93). Catalysed by tartrate dehydrogenase/decarboxylase / D-malate dehydrogenase: ttuC (Rmet_0404).
  (R,R)-Tartaric acid <=> 2-Hydroxy-3-oxosuccinate. (R,R)-Tartaric acid + NAD+ <=> 2-Hydroxy-3-oxosuccinate + NADH + H+ (R06180, EC 1.1.1.93). Catalysed by tartrate dehydrogenase/decarboxylase / D-malate dehydrogenase: ttuC.

Compounds on the reference map, across all species:
Oxygen; CO2; Ammonia; Pyruvate; Acetyl-CoA; L-Glutamate; 2-Oxoglutarate; Hydrogen peroxide; Acetate; Oxaloacetate; Glycine; Succinate; Glyoxylate; L-Aspartate; Formate; L-Glutamine; L-Serine; Succinyl-CoA; Propanoyl-CoA; Glycerone phosphate; Butanoyl-CoA; (S)-Malate; Citrate; Glycolate; Hydroxypyruvate; 3-Phospho-D-glycerate; Oxalate; D-Glycerate; Glycolaldehyde; Isocitrate; Oxalyl-CoA; Acetoacetyl-CoA; cis-Aconitate; meso-Tartaric acid; 2-Phospho-D-glycerate; (S)-Methylmalonyl-CoA; Formyl-CoA; Crotonoyl-CoA; Pentanoyl-CoA; (R,R)-Tartaric acid; Dihydroxyfumarate; 2-Phosphoglycolate; 4-Hydroxy-2-oxoglutarate; 2-Hydroxy-3-oxopropanoate; D-Ribulose 1,5-bisphosphate; (R)-Methylmalonyl-CoA; Ethylene glycol; Mesaconate; 3-Ethylmalate; 3-Oxalomalate; 3-Propylmalate; Formyl phosphate; 2-Hydroxy-3-oxoadipate; 2-Hydroxy-3-oxosuccinate; trans-2,3-Epoxysuccinate; (R)-3-Hydroxybutanoyl-CoA; L-threo-3-Methylaspartate; L-Malyl-CoA; Iminoaspartate; L-erythro-3-Methylmalyl-CoA; 2-Methylfumaryl-CoA; N-Formylderivatives; (2S)-Ethylmalonyl-CoA; (2S)-Methylsuccinyl-CoA; D-erythro-3-Hydroxyaspartate; (2R)-Ethylmalonyl-CoA; D-Ribulose 1-phosphate

Modules complete in this genome:
  Glyoxylate cycle (M00012)
  Glycine cleavage system (M00621)

Related pathways:
  Glycolysis / Gluconeogenesis; Citrate cycle (TCA cycle); Pentose phosphate pathway; Ascorbate and aldarate metabolism; Fatty acid degradation; Purine metabolism; Alanine, aspartate and glutamate metabolism; Glycine, serine and threonine metabolism; Cysteine and methionine metabolism; Pyruvate metabolism; Carbon fixation by Calvin cycle; Vitamin B6 metabolism; Nitrogen metabolism
